Lysine biosynthesis in Paraclostridium bifermentans DSM 14991

Genome GCF_019916025.1 (Clostridia); 9 of 12 orthologous groups present.

- MetL1, Aspartate kinase (COG0527; EC 2.7.2.4): KXZ80_RS04395 (WP_021428850.1, 403 aa)
  L-aspartate + ATP = 4-phospho-L-aspartate + ADP
- Asd, Aspartate-semialdehyde dehydrogenase (COG0136; EC 1.2.1.11): KXZ80_RS04770 (WP_021432315.1, 332 aa)
  L-aspartate 4-semialdehyde + phosphate + NADP(+) = 4-phospho-L-aspartate + NADPH + H(+)
- DapA, 4-hydroxy-tetrahydrodipicolinate synthase (COG0329; EC 4.3.3.7): KXZ80_RS04775 (WP_021430862.1, 292 aa), KXZ80_RS14305 (WP_021431673.1, 289 aa)
  L-aspartate 4-semialdehyde + pyruvate = (2S,4S)-4-hydroxy-2,3,4,5-tetrahydrodipicolinate + H2O + H(+)
- DapB, 4-hydroxy-tetrahydrodipicolinate reductase (COG0289; EC 1.17.1.8): KXZ80_RS04780 (WP_021432316.1, 248 aa)
  (1) (S)-2,3,4,5-tetrahydrodipicolinate + NAD(+) + H2O = (2S,4S)-4-hydroxy-2,3,4,5-tetrahydrodipicolinate + NADH + H(+). (2) (S)-2,3,4,5-tetrahydrodipicolinate + NADP(+) + H2O = (2S,4S)-4-hydroxy-2,3,4,5-tetrahydrodipicolinate + NADPH + H(+)
- DapD, Tetrahydrodipicolinate N-succinyltransferase (COG2171; EC 2.3.1.117): KXZ80_RS04785 (WP_021430864.1, 237 aa), KXZ80_RS12030 (WP_021433709.1, 207 aa)
  (S)-2,3,4,5-tetrahydrodipicolinate + succinyl-CoA + H2O = (S)-2-succinylamino-6-oxoheptanedioate + CoA
- AbgB, N-acetyldiaminopimelate deacetylase (COG1473; EC 3.5.1.47): KXZ80_RS01815 (WP_021434098.1, 372 aa), KXZ80_RS09680 (WP_021433277.1, 376 aa), KXZ80_RS10715 (WP_021433472.1, 393 aa), KXZ80_RS16070 (WP_021431915.1, 393 aa)
  N-acetyl-(2S,6S)-2,6-diaminopimelate + H2O = (2S,6S)-2,6-diaminopimelate + acetate
- DapF, Diaminopimelate epimerase (COG0253; EC 5.1.1.7): KXZ80_RS12920 (WP_021433850.1, 276 aa)
  (2S,6S)-2,6-diaminopimelate = meso-2,6-diaminopimelate
- LysA, Diaminopimelate decarboxylase (COG0019; EC 4.1.1.20): KXZ80_RS09180 (WP_021433180.1, 432 aa)
  meso-2,6-diaminopimelate + H(+) = L-lysine + CO2
- ARO8, 2-aminoadipate aminotransferase (COG1167; EC 2.6.1.39): KXZ80_RS03000 (WP_021432022.1, 474 aa), KXZ80_RS05570 (WP_021432468.1, 207 aa), KXZ80_RS10665 (WP_021433463.1, 486 aa), KXZ80_RS15980 (WP_021434332.1, 400 aa)
  L-2-aminoadipate + 2-oxoglutarate = 2-oxoadipate + L-glutamate
Not found in this genome: LysX (COG0189), Lys2b (COG3320), Saccharopine reductase (COG1748)
